One subsystem of EMBL GEMs Pseudonocardia acaciae DSM 45401, a genome-scale metabolic model of Pseudonocardia acaciae DSM 45401: 20 reactions and 32 genes.
The model file names no subsystems; reactions are grouped by the subsystem or pathway that their identifiers have in BiGG, VMH, KEGG or MetaCyc, so a group may be only a fragment of its pathway.

reaction | equation | compartment | EC | gene rule | PMID
Adenylosuccinate synthase | L-Aspartate + GTP + IMP -> N6-(1,2-Dicarboxyethyl)-AMP + GDP + 2 H+ + Phosphate | cytosol | 6.3.4.4 | WP_028925578.1 | -
Adenylsuccinate lyase | N6-(1,2-Dicarboxyethyl)-AMP <-> AMP + Fumarate | cytosol | 4.3.2.2 | WP_037069785.1 | -
Adenylosuccinate lyase | (S)-2-[5-Amino-1-(5-phospho-D-ribosyl)imidazole-4-carboxamido]succinate <-> 5-Amino-1-(5-Phospho-D-ribosyl)imidazole-4-carboxamide + Fumarate | cytosol | 4.3.2.2 | WP_037069785.1 | -
Phosphoribosylaminoimidazolecarboxamide formyltransferase | 10-Formyltetrahydrofolate + 5-Amino-1-(5-Phospho-D-ribosyl)imidazole-4-carboxamide <-> 5-Formamido-1-(5-phospho-D-ribosyl)imidazole-4-carboxamide + 5,6,7,8-Tetrahydrofolate | cytosol | 2.1.2.3 | WP_028923812.1 | -
IMP cyclohydrolase | H2O + IMP <-> 5-Formamido-1-(5-phospho-D-ribosyl)imidazole-4-carboxamide | cytosol | 3.5.4.10 | WP_028923812.1 | -
Phosphoribosylglycinamide formyltransferase | 10-Formyltetrahydrofolate + N1-(5-Phospho-D-ribosyl)glycinamide <-> N2-Formyl-N1-(5-phospho-D-ribosyl)glycinamide + H+ + 5,6,7,8-Tetrahydrofolate | cytosol | 2.1.2.2 | WP_028923813.1 | -
Phosphoribosylformylglycinamidine synthase | ATP + N2-Formyl-N1-(5-phospho-D-ribosyl)glycinamide + L-Glutamine + H2O -> ADP + 2-(Formamido)-N1-(5-phospho-D-ribosyl)acetamidine + L-Glutamate + H+ + Phosphate | cytosol | 6.3.5.3 | WP_028927378.1 and WP_084211863.1 | -
Phosphoribosylaminoimidazole synthase | ATP + 2-(Formamido)-N1-(5-phospho-D-ribosyl)acetamidine -> ADP + 5-amino-1-(5-phospho-D-ribosyl)imidazole + 2 H+ + Phosphate | cytosol | 6.3.3.1 | WP_037067577.1 | -
Aspartate carbamoyltransferase | L-Aspartate + Carbamoyl phosphate -> N-Carbamoyl-L-aspartate + H+ + Phosphate | cytosol | 2.1.3.2 | WP_028922954.1 | -
Dihydroorotase | (S)-Dihydroorotate + H2O <-> N-Carbamoyl-L-aspartate + H+ | cytosol | 3.5.2.3 | WP_028922955.1 or WP_028925991.1 or WP_028926062.1 or WP_051580339.1 | -
CTP synthase (glutamine) | ATP + L-Glutamine + H2O + UTP -> ADP + CTP + L-Glutamate + 2 H+ + Phosphate | cytosol | 6.3.4.2 | WP_028927787.1 | -
Dihydroorotic acid (menaquinone-8) | (S)-Dihydroorotate + Menaquinone 8 -> Menaquinol 8 + Orotate | cytosol | - | WP_051581509.1 and WP_084211718.1 | -
Orotate phosphoribosyltransferase | Orotidine 5'-phosphate + Diphosphate <-> Orotate + 5-Phospho-alpha-D-ribose 1-diphosphate | cytosol | 2.4.2.10 | WP_028925420.1 | -
Glutamine phosphoribosyldiphosphate amidotransferase | L-Glutamine + H2O + 5-Phospho-alpha-D-ribose 1-diphosphate -> L-Glutamate + Diphosphate + 5-Phospho-beta-D-ribosylamine | cytosol | 2.4.2.14 | WP_028925251.1 or WP_028925761.1 or WP_084211403.1 | -
Phosphoribosylglycinamide synthase | ATP + Glycine + 5-Phospho-beta-D-ribosylamine <-> ADP + N1-(5-Phospho-D-ribosyl)glycinamide + H+ + Phosphate | cytosol | 6.3.4.13 | WP_028925581.1 | -
IMP dehydrogenase | H2O + IMP + NAD+ -> H+ + NADH + Xanthosine 5'-phosphate | cytosol | 1.1.1.205 | WP_051580210.1 or WP_051581528.1 or WP_084211058.1 or WP_084212092.1 or (WP_028926730.1 and WP_028926874.1 and WP_028926875.1) | -
GMP synthase | ATP + Ammonium + Xanthosine 5'-phosphate -> AMP + GMP + 2 H+ + Diphosphate | cytosol | 6.3.5.2 | WP_028925237.1 or WP_084210636.1 | -
GMP synthase | ATP + L-Glutamine + H2O + Xanthosine 5'-phosphate -> AMP + L-Glutamate + GMP + 2 H+ + Diphosphate | cytosol | 6.3.5.2 | WP_028925237.1 or WP_028926710.1 or WP_084210636.1 | -
Orotidine-5'-phosphate decarboxylase | H+ + Orotidine 5'-phosphate -> CO2 + UMP | cytosol | 4.1.1.23 | WP_028922958.1 | -
Phosphoribosylaminoimidazolesuccinocarboxamide synthase | 5-amino-1-(5-phospho-D-ribosyl)imidazole-4-carboxylate + L-Aspartate + ATP -> (S)-2-[5-Amino-1-(5-phospho-D-ribosyl)imidazole-4-carboxamido]succinate + ADP + H+ + Phosphate | cytosol | 6.3.2.6 | WP_028927375.1 | -

Genes: WP_037069785.1, WP_028925578.1, WP_028923812.1, WP_028922954.1, WP_028927787.1, WP_051581509.1, WP_084211718.1, WP_028922955.1, WP_028925991.1, WP_028926062.1, WP_051580339.1, WP_028923813.1, WP_028925251.1, WP_028925761.1, WP_084211403.1, WP_028925237.1, WP_084210636.1, WP_028926710.1, WP_051580210.1, WP_051581528.1, WP_084211058.1, WP_084212092.1, WP_028926730.1, WP_028926874.1, WP_028926875.1, WP_028922958.1, WP_028925420.1, WP_028925581.1, WP_037067577.1, WP_028927375.1, WP_028927378.1, WP_084211863.1

Subsystem: Purine and Pyrimidine Biosynthesis